Organism: Brevundimonas subvibrioides ATCC 15264. Proteins placed by automatic annotation (unreviewed entries).

Sub-pathway: succinyl-CoA from propanoyl-CoA
Step 1 of 3: propionyl-CoA carboxylase (EC 6.4.1.3). Genes: Bresu_2252 (D9QJK1)
  propanoyl-CoA + hydrogencarbonate + ATP = (S)-methylmalonyl-CoA + ADP + phosphate + H(+) [RHEA:23720]

Pathway: propanoyl-CoA degradation (metabolic intermediate metabolism) in Brevundimonas subvibrioides ATCC 15264.
